MapMan bin: Protein modification > phosphorylation > TKL protein kinase superfamily > protein kinase (WAK/WAKL)
Species: Selaginella moellendorffii
Database: MapMan bin assignment (PLAZA 5.0)
Identifier: 18.4.1.25
Parent bin: Protein modification > phosphorylation > TKL protein kinase superfamily

Genes assigned to this bin (1):
- SMO347G0633
